Organism: Sediminihaliea albiluteola. Proteins placed by automatic annotation (unreviewed entries).

Sub-pathway: glutaryl-CoA from L-lysine
Step 6 of 6: dihydrolipoyllysine-residue succinyltransferase (EC 2.3.1.61). Genes: odhB (H2508_04735, A0A7W2TUW4)
  N(6)-[(R)-dihydrolipoyl]-L-lysyl-[protein] + succinyl-CoA = N(6)-[(R)-S(8)-succinyldihydrolipoyl]-L-lysyl-[protein] + CoA [RHEA:15213]

Pathway: L-lysine degradation via saccharopine pathway (amino-acid degradation) in Sediminihaliea albiluteola.
